Organism: Citrus clementina
Source: MapMan bin assignment (PLAZA 5.0)

Genes assigned to this bin (1):
- LOC18053252 (DNA-binding protein DDB_G0278111)

MapMan bin: Multi-process regulation > Programmed Cell Death (PCD) system > PCD regulatory factor (PDCD5)
Identifier: 27.2.8
Parent bin: Multi-process regulation > Programmed Cell Death (PCD) system
